One subsystem of EMBL GEMs Massilia putida 6NM 7T, a genome-scale metabolic model of Massilia putida 6NM 7T: 3 reactions and 3 genes.
The model file names no subsystems; reactions are grouped by the subsystem or pathway that their identifiers have in BiGG, VMH, KEGG or MetaCyc, so a group may be only a fragment of its pathway.

- CMP + CTP <-> 2 CDP in the cytosol. Adenylate kinase, encoded by WP_075795281.1.
- CTP + DCMP <-> CDP + DCDP in the cytosol. Adenylate kinase, encoded by WP_075795281.1.
- ATP + H+ + Sulfate -> Adenosine 5'-phosphosulfate + Diphosphate in the cytosol. Sulfate adenylyltransferase (EC 2.7.7.4), encoded by WP_075795355.1 and WP_075795356.1.

Subsystem: Nucleotides